Methionine Metabolism in Alicyclobacillus acidoterrestris ATCC 49025
Subsystem of EMBL GEMs Alicyclobacillus acidoterrestris ATCC 49025, a genome-scale metabolic model of Alicyclobacillus acidoterrestris ATCC 49025. It holds 22 reactions and 13 genes.
The model file names no subsystems; reactions are grouped by the subsystem or pathway that their identifiers have in BiGG, VMH, KEGG or MetaCyc, so a group may be only a fragment of its pathway.

1. 1 2 dihydroxy 3 keto 5 methylthiopentene dioxygenase  2 keto 4 methylthiobutyrate
   O2 + 1 2 dihydroxy 3 keto 5 methylthiopentene -> Formate + 2-keto-4-methylthiobutyrate  (cytosol)
   Genes: WP_021294687.1

2. Homoserine O trans acetylase, EC 2.3.1.31
   Acetyl-CoA + L-Homoserine <-> CoA + O Acetyl L homoserine  (cytosol)
   Genes: WP_021297763.1

3. O acetylhomoserine  thiol  lyase, EC 2.5.1.49
   Hydrogen sulfide + O Acetyl L homoserine -> Acetate + H+ + L-Homocysteine  (cytosol)
   Genes: WP_021297595.1

4. Adenosylhomocysteinase, EC 3.3.1.1
   S-Adenosyl-L-homocysteine + H2O <-> Adenosine + L-Homocysteine  (cytosol)
   Genes: WP_021297382.1

5. Homocysteine S-methyltransferase, EC 2.1.1.10
   S-Adenosyl-L-methionine + L-Homocysteine -> S-Adenosyl-L-homocysteine + H+ + L-Methionine  (cytosol)
   Genes: WP_021298182.1

6. S-adenosylhomocysteine nucleosidase, EC 3.2.2.9
   S-Adenosyl-L-homocysteine + H2O -> Adenine + S-Ribosyl-L-homocysteine  (cytosol)
   Genes: WP_021295964.1

7. Cytosine 5 methyltransferase, EC 2.1.1.37
   S-Adenosyl-L-methionine + Cytosine <-> S-Adenosyl-L-homocysteine + H+ + 5-Methylcytosine  (cytosol)
   Genes: WP_021296109.1

8. Methionine adenosyltransferase, EC 2.5.1.6
   ATP + H2O + L-Methionine -> S-Adenosyl-L-methionine + Phosphate + Diphosphate  (cytosol)
   Genes: WP_021297699.1

9. Methionine oxidation (spontaneous)
   Hydrogen peroxide + L-Methionine -> H2O + L-Methionine Sulfoxide  (cytosol)
   Genes: none (spontaneous)

10. L-methionine-S-oxide reductase, EC 1.8.4.14
   L-Methionine Sulfoxide + Reduced thioredoxin -> H2O + L-Methionine + Oxidized thioredoxin  (cytosol)
   Genes: WP_021297049.1

11. Methionine oxidation 2 (spontaneous)
   Hydrogen peroxide + L-Methionine -> H2O + L-methionine-R-sulfoxide  (cytosol)
   Genes: none (spontaneous)

12. L-methionine-R-sulfoxide reductase, EC 1.8.4.14
   L-methionine-R-sulfoxide + Reduced thioredoxin -> H2O + L-Methionine + Oxidized thioredoxin  (cytosol)
   Genes: WP_021297049.1

13. Methionine synthase, EC 2.1.1.13
   5-Methyltetrahydrofolate + L-Homocysteine -> H+ + L-Methionine + 5,6,7,8-Tetrahydrofolate  (cytosol)
   Genes: WP_021298183.1 or WP_021298597.1 or WP_051189516.1

14. METS, EC 2.1.1.13
   5-Methyltetrahydrofolate + L-Homocysteine -> L-Methionine + 5,6,7,8-Tetrahydrofolate  (cytosol)
   Genes: WP_021298183.1 or WP_051189516.1

15. Metb1, EC 2.5.1.48
   L-Cysteine + O Acetyl L homoserine -> Acetate + L-Cystathionine + H+  (cytosol)
   Genes: WP_021297595.1

16. Cystathionine g lyase, EC 4.4.1.1
   L-Cystathionine + H2O -> 2-Oxobutanoate + L-Cysteine + Ammonium  (cytosol)
   Genes: WP_021297595.1

17. O-succinylhomoserine lyase (L-cysteine), EC 2.5.1.48
   L-Cysteine + O-Succinyl-L-homoserine -> L-Cystathionine + H+ + Succinate  (cytosol)
   Genes: WP_021297595.1

18. Cystathionine b-lyase, EC 4.4.1.8
   L-Cystathionine + H2O -> L-Homocysteine + Ammonium + Pyruvate  (cytosol)
   Genes: WP_021295743.1 or WP_021297595.1

19. Homoserine O-succinyltransferase, EC 2.3.1.46
   L-Homoserine + Succinyl-CoA -> CoA + O-Succinyl-L-homoserine  (cytosol)
   Genes: WP_021297763.1

20. O succinylhomoserine lyase  H2S, EC 2.5.1.-, 2.5.1.48
   Hydrogen sulfide + O-Succinyl-L-homoserine -> L-Homocysteine + Succinate  (cytosol)
   Genes: WP_021297595.1

21. O-succinylhomoserine lyase (H2S), EC 2.5.1.48
   Hydrogen sulfide + O-Succinyl-L-homoserine -> H+ + L-Homocysteine + Succinate  (cytosol)
   Genes: WP_021297595.1

22. O succinylhomoserine lyase  elimination   reversible, EC 4.2.99.9
   H2O + O-Succinyl-L-homoserine -> 2-Oxobutanoate + H+ + Ammonium + Succinate  (cytosol)
   Genes: WP_021297595.1